Isoleucine, leucine, valine biosynthesis in Aceticella autotrophica 3443-3Ac

Genome GCF_017357865.1 (Clostridia); 9 of 11 orthologous groups present.

- IlvB, Acetolactate synthase large subunit (COG0028; EC 2.2.1.6): ACETAC_RS00085 (WP_284680079.1, 551 aa)
  2 pyruvate + H(+) = (2S)-2-acetolactate + CO2
- IlvH, Acetolactate synthase small subunit (COG0440; EC 2.2.1.6): ACETAC_RS00050 (WP_284681011.1, 168 aa)
  2 pyruvate + H(+) = (2S)-2-acetolactate + CO2
- IlvC, Ketol-acid reductoisomerase (COG0059; EC 1.1.1.86): ACETAC_RS00055 (WP_284680073.1, 331 aa)
  (1) (2R)-2,3-dihydroxy-3-methylbutanoate + NADP(+) = (2S)-2-acetolactate + NADPH + H(+). (2) (2R,3R)-2,3-dihydroxy-3-methylpentanoate + NADP(+) = (S)-2-ethyl-2-hydroxy-3-oxobutanoate + NADPH + H(+)
- IlvD, Dihydroxyacid dehydratase (COG0129; EC 4.2.1.9): ACETAC_RS00080 (WP_284680078.1, 552 aa)
  (2R)-2,3-dihydroxy-3-methylbutanoate = 3-methyl-2-oxobutanoate + H2O
- LeuA, Isopropylmalate synthase (COG0119; EC 2.3.3.13): ACETAC_RS00060 (WP_284680074.1, 397 aa), ACETAC_RS04650 (WP_284680867.1, 520 aa), ACETAC_RS08525 (WP_284679588.1, 383 aa)
  3-methyl-2-oxobutanoate + acetyl-CoA + H2O = (2S)-2-isopropylmalate + CoA + H(+)
- LeuC, 3-isopropylmalate dehydratase large subunit (COG0065; EC 4.2.1.33): ACETAC_RS00065 (WP_284680075.1, 417 aa)
  (2R,3S)-3-isopropylmalate = (2S)-2-isopropylmalate
- LeuD, 3-isopropylmalate dehydratase small subunit (COG0066; EC 4.2.1.33): ACETAC_RS00070 (WP_284680076.1, 161 aa)
  (2R,3S)-3-isopropylmalate = (2S)-2-isopropylmalate
- IlvE, Branched-chain amino acid aminotransferase (COG0115; EC 2.6.1.42): ACETAC_RS04760 (WP_284680889.1, 251 aa), ACETAC_RS07715 (WP_284679445.1, 291 aa)
  L-leucine + 2-oxoglutarate = 4-methyl-2-oxopentanoate + L-glutamate
- AspB, Alanine aminotransferase (COG0436; EC 2.6.1.2): ACETAC_RS02160 (WP_284680436.1, 388 aa), ACETAC_RS04320 (WP_284680810.1, 388 aa), ACETAC_RS05495 (WP_284679051.1, 396 aa)
  L-alanine + 2-oxoglutarate = pyruvate + L-glutamate
Not found in this genome: IlvA (COG1171), TyrB (COG1448)
